DNA replication in Wenyingzhuangia marina

Class: Genetic information processing. Proteins placed by automatic annotation (unreviewed entries).

Member: ribonucleoside-diphosphate reductase (EC 1.17.4.1). Genes: SAMN05444281_2183 (A0A1M5W3J5)
  a 2'-deoxyribonucleoside 5'-diphosphate + [thioredoxin]-disulfide + H2O = a ribonucleoside 5'-diphosphate + [thioredoxin]-dithiol [RHEA:23252]
Other members. Genes: SAMN05444281_2182 (A0A1M5W3L6)
